MapMan bin: Phytohormones > jasmonic acid > synthesis > PLA1-type phospholipase A (DAD1)
Species: Arabidopsis thaliana
Database: MapMan bin assignment (Mercator4 X4, Ensembl Plants 39)
Identifier: 11.7.1.1
Parent bin: Phytohormones > jasmonic acid > synthesis

Genes assigned to this bin (1):
- DAD1 (alpha/beta-Hydrolases superfamily protein)
